Pentose and glucuronate interconversion in Mucilaginibacter paludis DSM 18603

Class: Carbohydrate metabolism. Proteins placed by automatic annotation (unreviewed entries).

Member: glucuronate isomerase (EC 5.3.1.12). Genes: uxaC (Mucpa_3659, H1XZR5)
  D-glucuronate = D-fructuronate [RHEA:13049]
  aldehydo-D-galacturonate = keto-D-tagaturonate [RHEA:27702]
Member: mannonate dehydratase (EC 4.2.1.8). Genes: uxuA (Mucpa_4647, H1Y8W8), uxuA (Mucpa_5037, H1YAJ5)
  D-mannonate = 2-dehydro-3-deoxy-D-gluconate + H2O [RHEA:20097]
